Geobacillus stearothermophilus B5

Carbohydrate-active enzymes of this genome, by CAZy family (locus or protein name [GenBank protein]).
Taxonomy ID: 1422
Lineage: cellular organisms; Bacteria; Bacillati; Bacillota; Bacilli; Caryophanales; Anoxybacillaceae; Geobacillus
Glycoside Hydrolases (GH) in 19 proteins; GlycosylTransferases (GT) in 34 proteins; Carbohydrate Esterases (CE) in 7 proteins; Carbohydrate-Binding Modules (CBM) in 16 proteins

GH1
  EPB69_11445 [QHN49773.1]
  EPB69_04435 [QHN48637.1]
GH3
  EPB69_16590 [QHN51008.1]
GH4
  EPB69_16080 [QHN50534.1]
GH13
  EPB69_03340 [QHN48453.1]
  EPB69_02805 [QHN48366.1]
  EPB69_08730 (TreC) [QHN49341.1]
GH23
  EPB69_04020 [QHN48570.1]
GH31
  EPB69_16530 [QHN50608.1]
GH32
  EPB69_17335 [QHN50743.1]
GH73
  EPB69_15925 [QHN50506.1]
GH130
  EPB69_16315 [QHN50575.1]
GH170
  EPB69_09695 [QHN50916.1]
GT2
  EPB69_16670 [QHN50627.1]
  EPB69_17325 [QHN50741.1]
  EPB69_16650 [QHN50623.1]
  EPB69_04240 [QHN50847.1]
  EPB69_15760 [QHN50480.1]
  EPB69_13175 [QHN50072.1]
  EPB69_07805 [QHN49185.1]
  EPB69_09835 [QHN49517.1]
GT4
  EPB69_16640 [QHN50622.1]
  EPB69_15915 [QHN50504.1]
  EPB69_16630 [QHN51009.1]
  EPB69_15895 [QHN50500.1]
  EPB69_16675 [QHN50628.1]
  EPB69_16680 [QHN50629.1]
  EPB69_01935 [QHN48241.1]
  EPB69_04245 [QHN48611.1]
  EPB69_04080 [QHN48582.1]
  EPB69_04105 [QHN48586.1]
  EPB69_04070 [QHN48580.1]
  EPB69_10700 (BshA) [QHN49639.1]
GT5
  EPB69_14135 (GlgA) [QHN50235.1]
GT8
  EPB69_02330 [QHN48307.1]
GT26
  EPB69_15900 [QHN50501.1]
GT28
  EPB69_01160 [QHN48122.1]
  EPB69_01175 [QHN48125.1]
GT35
  EPB69_14130 [QHN50234.1]
GT51
  EPB69_13725 [QHN50163.1]
  EPB69_17190 [QHN50719.1]
  EPB69_10625 [QHN49628.1]
GT108
  EPB69_16320 [QHN51006.1]
  EPB69_16280 [QHN50568.1]
GT119
  EPB69_05610 (SpovE) [QHN48831.1]
  EPB69_05400 [QHN48791.1]
  EPB69_04055 [QHN48577.1]
CE4
  EPB69_00860 (PdaB) [QHN50807.1]
  EPB69_06335 [QHN48948.1]
  EPB69_02245 (PdaA) [QHN48293.1]
  EPB69_01165 [QHN48123.1]
CE9
  EPB69_11150 (NagA) [QHN49718.1]
CE12
  EPB69_09745 [QHN49503.1]
CE14
  EPB69_10705 (Bshb1) [QHN49640.1]
CBM34+GH13
  EPB69_03310 [QHN50837.1]
CBM34+GH13+CBM20
  EPB69_15795 [QHN50487.1]
CBM48+GH13
  EPB69_14150 (GlgB) [QHN50238.1]
CBM50
  EPB69_12975 (SpoviD) [QHN50039.1]
  EPB69_11010 [QHN49695.1]
  EPB69_12760 (SafA) [QHN49998.1]
  EPB69_16365 [QHN50584.1]
  EPB69_06665 (YneA) [QHN49003.1]
  EPB69_06735 [QHN49017.1]
  EPB69_04890 [QHN48705.1]
CBM50+CBM50+CBM50
  EPB69_06560 [QHN48985.1]
CBM50+CBM50+CBM50+GH18
  EPB69_11860 [QHN49839.1]
CBM50+CBM50+GH18
  EPB69_00100 [QHN47969.1]
CBM68+CBM48+GH13
  EPB69_13835 (PulA) [QHN50182.1]